Organism: Alligator mississippiensis. Proteins placed by automatic annotation (unreviewed entries).

Sub-pathway: N-formimidoyl-L-glutamate from L-histidine
Step 2 of 3: urocanate hydratase (EC 4.2.1.49). Genes: UROC1 (Y1Q_0023743, A0A151MK01)
  4-imidazolone-5-propanoate = trans-urocanate + H2O [RHEA:13101]
Step 3 of 3: imidazolonepropionase (EC 3.5.2.7). Genes: AMDHD1 (Y1Q_0010248, A0A151PJ71)
  4-imidazolone-5-propanoate + H2O = N-formimidoyl-L-glutamate [RHEA:23660]

Not placed at a step:
Other members. Genes: FTCD (Y1Q_0008750, A0A151N9Y1)

Pathway: L-histidine degradation into L-glutamate (amino-acid degradation) in Alligator mississippiensis.
